DNA damage response > DNA damage sensing and signalling > DNA damage response regulator (SOG1)
Hordeum vulgare, MapMan bin assignment (PLAZA 5.0)

Identifier: 14.1.2
Parent bin: DNA damage response > DNA damage sensing and signalling

Genes assigned to this bin (1):
- Horvu_MOREX_7H01G246200
